1,4-dihydroxy-2-naphthoate biosynthesis in Actinoplanes missouriensis 431

Class: Quinol/quinone metabolism. Proteins placed by automatic annotation (unreviewed entries).

Other members. Genes: AMIS_36200 (I0H753)
